UMP biosynthesis via de novo pathway in Janibacter alkaliphilus

Class: Pyrimidine metabolism. Proteins placed by automatic annotation (unreviewed entries).

Sub-pathway: (S)-dihydroorotate from bicarbonate
Step 1 of 3: carbamoyl-phosphate synthase (glutamine-hydrolyzing) (EC 6.3.5.5); glutaminase (EC 3.5.1.2). Genes: carA (BJY28_002757, A0A852X787)
  hydrogencarbonate + L-glutamine + 2 ATP + H2O = carbamoyl phosphate + L-glutamate + 2 ADP + phosphate + 2 H(+) [RHEA:18633]
  L-glutamine + H2O = L-glutamate + NH4(+) [RHEA:15889]
Step 1 of 3: carbamoyl-phosphate synthase (glutamine-hydrolyzing) (EC 6.3.5.5); carbamoyl-phosphate synthase (ammonia) (EC 6.3.4.16). Genes: carB (BJY28_002756, A0A852X789)
  hydrogencarbonate + L-glutamine + 2 ATP + H2O = carbamoyl phosphate + L-glutamate + 2 ADP + phosphate + 2 H(+) [RHEA:18633]
  hydrogencarbonate + NH4(+) + 2 ATP = carbamoyl phosphate + 2 ADP + phosphate + 2 H(+) [RHEA:18029]
Step 2 of 3: aspartate carbamoyltransferase (EC 2.1.3.2). Genes: pyrB (BJY28_002759, A0A852X9V5)
  carbamoyl phosphate + L-aspartate = N-carbamoyl-L-aspartate + phosphate + H(+) [RHEA:20013]
Step 3 of 3: dihydroorotase (EC 3.5.2.3). Genes: pyrC (BJY28_002758, A0A852X5W1)
  (S)-dihydroorotate + H2O = N-carbamoyl-L-aspartate + H(+) [RHEA:24296]

Sub-pathway: UMP from orotate
Step 1 of 2: orotate phosphoribosyltransferase (EC 2.4.2.10). Genes: pyrE (BJY28_000667, A0A852X174)
  orotidine 5'-phosphate + diphosphate = orotate + 5-phospho-alpha-D-ribose 1-diphosphate [RHEA:10380]
Step 2 of 2: orotidine-5'-phosphate decarboxylase (EC 4.1.1.23). Genes: pyrF (BJY28_002753, A0A852XCU4)
  orotidine 5'-phosphate + H(+) = UMP + CO2 [RHEA:11596]

Not placed at a step:
Member. Genes: pyrD (BJY28_002754, A0A852XIB6)
  (S)-dihydroorotate + A = orotate + AH2 [RHEA:18073]
